Organism: Rattus norvegicus (translated from human by orthology)
Evidence: text mining, prediction, high-throughput screens or automatic expansion of pathway diagrams; not curated as such by hand

Text-mined or predicted regulation:
1. Transcription factors without a cited paper, each regulates transcription of [this gene product]: A0A8I5ZJF5, A0A8I6GBK7, A6HRJ3, A6HTZ6, A6JL80, A6KCI3, Adnp, Atf7, Bhlhe40, Hsf1, Irf9, Klf6, Maf, Maz, Meis2, Myod1, Neurod1, Nfe2, Nfya, Q6MG87, Rara, Smad1, Srebf2, Zbtb7a, Zc3h8, Zeb2, Zfp1007l1, Zfp263, Zfp273l-ps1, Zkscan1, Znf24 [ReMap, DoRothEA confidence D]; A0A8I5ZMQ8, A6IHU9, E2f4, Egr1, Esr1, Fos, Foxa1, Gata2, Gata3, Hnf4a, Mitf, Prdm14 [PAZAR, DoRothEA confidence D]; Ets1 [PAZAR, ReMap, DoRothEA confidence B]; Fli1 [ARACNe-GTEx, ReMap, DoRothEA confidence C]; Grhl2 [JASPAR, ReMap, DoRothEA confidence C]; Nr2f1 [HOCOMOCO, ReMap, DoRothEA confidence C]; Tfap2c [HOCOMOCO, PAZAR, ReMap, DoRothEA confidence B]

Target: Gdpd5
Identifier: A0A8I6GK08